Organism: Palleronia abyssalis. Proteins placed by automatic annotation (unreviewed entries).

Member: preQ1 synthase (EC 1.7.1.13). Genes: queF (PAA8504_02237, A0A2R8BW77)
  7-aminomethyl-7-carbaguanine + 2 NADP(+) = 7-cyano-7-carbaguanine + 2 NADPH + 3 H(+) [RHEA:13409]
Member: tRNA-guanosine(34) preQ1 transglycosylase (EC 2.4.2.29). Genes: tgt (PAA8504_00727, A0A2R8BRX5)
  7-aminomethyl-7-carbaguanine + guanosine(34) in tRNA = 7-aminomethyl-7-carbaguanosine(34) in tRNA + guanine [RHEA:24104]
Member: S-adenosylmethionine:tRNA ribosyltransferase-isomerase (EC 2.4.99.17). Genes: queA (PAA8504_01546, A0A2R8BUA2)
  7-aminomethyl-7-carbaguanosine(34) in tRNA + S-adenosyl-L-methionine = epoxyqueuosine(34) in tRNA + adenine + L-methionine + 2 H(+) [RHEA:32155]
Member: epoxyqueuosine reductase (EC 1.17.99.6). Genes: queG (PAA8504_01070, A0A2R8BSZ8)
  epoxyqueuosine(34) in tRNA + AH2 = queuosine(34) in tRNA + A + H2O [RHEA:32159]

Pathway: tRNA-queuosine biosynthesis (trna modification) in Palleronia abyssalis.
